Organism: Nostoc commune NIES-4072. Proteins placed by automatic annotation (unreviewed entries).

Member: molybdopterin molybdotransferase (EC 2.10.1.1). Genes: NIES4072_00690 (A0A2R5FJL5)
  adenylyl-molybdopterin + molybdate = Mo-molybdopterin + AMP + H(+) [RHEA:35047]
Member: GTP 3',8-cyclase (EC 4.1.99.22). Genes: moaA (NIES4072_46390, A0A2R5FQB9)
  GTP + AH2 + S-adenosyl-L-methionine = (8S)-3',8-cyclo-7,8-dihydroguanosine 5'-triphosphate + 5'-deoxyadenosine + L-methionine + A + H(+) [RHEA:49576]
Member: cyclic pyranopterin monophosphate synthase (EC 4.6.1.17). Genes: moaC (NIES4072_53100, A0A2R5FS80)
  (8S)-3',8-cyclo-7,8-dihydroguanosine 5'-triphosphate = cyclic pyranopterin phosphate + diphosphate [RHEA:49580]
Other members. Genes: NIES4072_16140 (A0A2R5FH42), NIES4072_24860 (A0A2R5FSM8), NIES4072_50680 (A0A2R5G0I1)

Pathway: molybdopterin biosynthesis (cofactor biosynthesis) in Nostoc commune NIES-4072.
